A6KLP4
Organism: Rattus norvegicus (translated from human by orthology)
Identifier: A6KLP4

Regulation collected from pathway and interaction resources:
- A0A0G2JSI8 regulates transcription of A6KLP4 [HTRIdb; PMID 20610535]
- Foxp3 regulates transcription of A6KLP4 [HTRIdb; PMID 20554955]